Organism: Streptomyces violaceus subsp. violarus. Proteins placed by automatic annotation (unreviewed entries).

Other members. Genes: efp (FHS41_006184, A0A7W5F4H3)

Pathway: polypeptide chain elongation (protein biosynthesis) in Streptomyces violaceus subsp. violarus.
